# Lipid metabolism > lipid degradation > fatty acid degradation > glyoxylate cycle > malate synthase

Organism: Musa acuminata
Source: MapMan bin assignment (PLAZA 5.0)

Genes assigned to this bin (1):
- Ma08_g29380

Identifier: 5.7.3.6.4
Parent bin: Lipid metabolism > lipid degradation > fatty acid degradation > glyoxylate cycle
